# Cytoskeleton organisation > microtubular network > microtubule Tubulin heterodimer formation > Augmin gamma-Tubulin Ring Complex recruiting complex > accessory component EDE1

Organism: Elaeis guineensis
Source: MapMan bin assignment (PLAZA 5.0)

Genes assigned to this bin (1):
- p5.00_sc00020_p0202

Identifier: 20.1.2.2.9
Parent bin: Cytoskeleton organisation > microtubular network > microtubule Tubulin heterodimer formation > Augmin gamma-Tubulin Ring Complex recruiting complex
